Upstream protein: Wee1
Organism: Mus musculus (translated from human by orthology)
Modification: phosphorylation
Evidence: text mining, prediction, high-throughput screens or automatic expansion of pathway diagrams; not curated as such by hand; the effect may be indirect
Protein name: Wee1-like protein kinase

Proteins and sites reported downstream:
Camkk1: Thr108 [PhosphoNetworks]; Ser443 [PhosphoNetworks]
Cbl: Ser450 [PhosphoNetworks]; Ser481 [PhosphoNetworks]; Ser667 [PhosphoNetworks]
Cdk1: Thr14 [REACH, RLIMS-P, Sparser; PMID 11063929, 11202906, 11730318, 11807090, 14972559, 17110335, 17419986, 17718912, 20530684, 21389100, 21660227, 22546375, 22836368, 23410205, 23494566, 24136233, 24536047, 24630986, 24651440, 24716182, 24906315, 24910099, 24970150, 25283841, 25301733, 25609063, 25733813, 25849598, 26025928, 26081366, 26658951, 26899266, 27669826, 27878946, 28539822, 28723571, 29071385, 29168755, 29337271, 30449668, 30482772, 30871385, 31836849, 32440210, 32548115, 33805672, 33842483, 34359636, 8402895, 8428596, 9552418]; Ser46 [PhosphoNetworks]; Ser121 [RLIMS-P; PMID 18469858]; Thr161 [REACH; PMID 15335752]; Thr240 [RLIMS-P; PMID 20465818]
Cdk5: Tyr15 [Sparser; PMID 31698798]
Csdc2: Ser48 [PhosphoNetworks]
Cttn: Ser417 [PhosphoNetworks]
Eif4a3: Ser62 [PhosphoNetworks]
Eif4b: Ser131 [PhosphoNetworks]; Ser406 [PhosphoNetworks]; Thr461 [PhosphoNetworks]
Eif4enif1: Ser563 [PhosphoNetworks]; Ser586 [PhosphoNetworks]; Ser589 [PhosphoNetworks]
Hcls1: Tyr198 [PhosphoNetworks]
Hnrnpk: Ser116 [PhosphoNetworks]; Thr118 [PhosphoNetworks]; Tyr236 [PhosphoNetworks]; Tyr380 [PhosphoNetworks]
Khdrbs1: Ser24 [PhosphoNetworks]; Ser29 [PhosphoNetworks]; Ser35 [PhosphoNetworks]; Ser70 [PhosphoNetworks]; Thr84 [PhosphoNetworks]; Ser90 [PhosphoNetworks]
Mettl3: Thr54 [PhosphoNetworks]
Nfatc4: Ser170 [PhosphoNetworks]; Ser217 [PhosphoNetworks]; Tyr234 [PhosphoNetworks]
Ppp1r13l: Ser119 [PhosphoNetworks]; Tyr132 [PhosphoNetworks]; Ser158 [PhosphoNetworks]; Ser357 [PhosphoNetworks]
Ppp1r8: Tyr264 [PhosphoNetworks]
Pspc1: Ser473 [PhosphoNetworks]
Rbm17: Thr224 [PhosphoNetworks]; Ser227 [PhosphoNetworks]
Rpa2: Ser33 [PhosphoNetworks]
Snrnp70: Tyr126 [PhosphoNetworks]; Ser226 [PhosphoNetworks]; Ser332 [PhosphoNetworks]
Srsf1: Ser201 [PhosphoNetworks]; Tyr202 [PhosphoNetworks]
Tagln2: Tyr8 [PhosphoNetworks]; Tyr192 [PhosphoNetworks]
Tsc22d4: Ser70 [PhosphoNetworks]; Thr157 [PhosphoNetworks]
Xrcc1: Ser261 [PhosphoNetworks]; Ser268 [PhosphoNetworks]; Thr281 [PhosphoNetworks]; Ser445 [PhosphoNetworks]; Thr452 [PhosphoNetworks]
Zmym3: Ser51 [PhosphoNetworks]